# Solute transport > carrier-mediated transport > DMT superfamily > NST-TPT group

Organism: Amborella trichopoda
Source: MapMan bin assignment (PLAZA 5.0)

Solute transport > carrier-mediated transport > DMT superfamily > NST-TPT group > phosphometabolite transporter (TPT/PPT/GPT/XPT) (5):
- ATR0064G097
- ATR0602G214
- ATR0752G048
- ATR0829G124
- ATR1091G082

Solute transport > carrier-mediated transport > DMT superfamily > NST-TPT group > nucleotide sugar transporter (UAfT) (3):
ATR0691G299 ATR1098G054 ATR1136G027

Solute transport > carrier-mediated transport > DMT superfamily > NST-TPT group > nucleotide sugar transporter (UUAT) (3):
ATR0721G091, ATR0757G123, ATR1159G088

Solute transport > carrier-mediated transport > DMT superfamily > NST-TPT group > phosphometabolite transporter (KVAG) (2):
- ATR1134G100
- ATR0810G243

Solute transport > carrier-mediated transport > DMT superfamily > NST-TPT group > nucleotide sugar transporter (URGT/UXT) (4):
- ATR0048G017
- ATR0605G203
- ATR1127G012
- ATR1127G236

Solute transport > carrier-mediated transport > DMT superfamily > NST-TPT group > nucleotide sugar transporter (GONST1/2/3/4) (6):
- ATR0075G018
- ATR0618G217
- ATR0626G198
- ATR0767G208
- ATR1120G173
- ATR1136G005

Solute transport > carrier-mediated transport > DMT superfamily > NST-TPT group > nucleotide sugar transporter (UTR1/5) (5):
ATR0326G021, ATR0564G448, ATR0757G080, ATR0782G014, ATR0782G049

Solute transport > carrier-mediated transport > DMT superfamily > NST-TPT group > nucleotide sugar transporter (UTR6) (1):
ATR0743G220

Solute transport > carrier-mediated transport > DMT superfamily > NST-TPT group > nucleotide sugar transporter (CSTLP) (2):
- ATR0057G016
- ATR0796G272

Solute transport > carrier-mediated transport > DMT superfamily > NST-TPT group > nucleotide sugar transporter (UTR7) (2):
- ATR0580G193
- ATR0800G095

Solute transport > carrier-mediated transport > DMT superfamily > NST-TPT group > nucleotide sugar transporter (ROCK) (1):
ATR0118G022

Identifier: 24.2.1.1
Parent bin: Solute transport > carrier-mediated transport > DMT superfamily
Child terms with annotated genes: Solute transport > carrier-mediated transport > DMT superfamily > NST-TPT group > phosphometabolite transporter (TPT/PPT/GPT/XPT) (5); Solute transport > carrier-mediated transport > DMT superfamily > NST-TPT group > nucleotide sugar transporter (UAfT) (3); Solute transport > carrier-mediated transport > DMT superfamily > NST-TPT group > nucleotide sugar transporter (UUAT) (3); Solute transport > carrier-mediated transport > DMT superfamily > NST-TPT group > phosphometabolite transporter (KVAG) (2); Solute transport > carrier-mediated transport > DMT superfamily > NST-TPT group > nucleotide sugar transporter (URGT/UXT) (4); Solute transport > carrier-mediated transport > DMT superfamily > NST-TPT group > nucleotide sugar transporter (GONST1/2/3/4) (6); Solute transport > carrier-mediated transport > DMT superfamily > NST-TPT group > nucleotide sugar transporter (UTR1/5) (5); Solute transport > carrier-mediated transport > DMT superfamily > NST-TPT group > nucleotide sugar transporter (UTR6) (1); Solute transport > carrier-mediated transport > DMT superfamily > NST-TPT group > nucleotide sugar transporter (CSTLP) (2); Solute transport > carrier-mediated transport > DMT superfamily > NST-TPT group > nucleotide sugar transporter (UTR7) (2); Solute transport > carrier-mediated transport > DMT superfamily > NST-TPT group > nucleotide sugar transporter (ROCK) (1)
